AGORA2 Leptotrichia hongkongensis JMUB5056: Valine, leucine, and isoleucine metabolism
Organism: Leptotrichia hongkongensis JMUB5056
19 reactions and 9 genes.
Reactions are grouped by the subsystem they have in other AGORA2 strains.

1. (R)-2,3-Dihydroxy-3-methylpentanoate:NADP+ oxidoreductase (23DHMPO), EC 1.1.1.86
   (R)-2,3-Dihydroxy-3-methylpentanoate + Nicotinamide adenine dinucleotide phosphate <-> (R)-3-Hydroxy-3-methyl-2-oxopentanoate + proton + Nicotinamide adenine dinucleotide phosphate - reduced  (cytoplasm)
   Genes: Leptotrichia_hongkongensis_JMUB5056__.RAST.CDS.507

2. (S)-2-Aceto-2-hydroxybutanoate isomerase (2AHBUTI), EC 1.1.1.86, 5.4.99.3
   (S)-2-Aceto-2-hydroxybutanoate <-> (R)-3-Hydroxy-3-methyl-2-oxopentanoate  (cytoplasm)
   Genes: Leptotrichia_hongkongensis_JMUB5056__.RAST.CDS.507

3. dihydroxy-acid dehydratase (2,3-dihydroxy-3-methylbutanoate) (DHAD1), EC 4.2.1.9
   (R)-2,3-Dihydroxy-3-methylbutanoate -> 3-methyl-2-oxobutanoate + Water  (cytoplasm)
   Genes: Leptotrichia_hongkongensis_JMUB5056__.RAST.CDS.457

4. 3-methyl-2-oxobutanoate synthase (3MOBS), EC 2.3.3.13, 4.1.3.12
   3-Carboxy-3-hydroxy-4-methylpentanoate + Coenzyme A + proton <-> 3-methyl-2-oxobutanoate + Acetyl-CoA + Water  (cytoplasm)
   Genes: Leptotrichia_hongkongensis_JMUB5056__.RAST.CDS.467

5. Valine Transaminase (VALTA), EC 2.6.1.42, 2.6.1.6
   2-Oxoglutarate + L-valine <-> 3-methyl-2-oxobutanoate + L-glutamate  (cytoplasm)
   Genes: Leptotrichia_hongkongensis_JMUB5056__.RAST.CDS.277

6. Isoleucine Transaminase (ILETA), EC 2.6.1.42
   2-Oxoglutarate + L-isoleucine <-> 3-methyl-2-oxopentanoate + L-glutamate  (cytoplasm)
   Genes: Leptotrichia_hongkongensis_JMUB5056__.RAST.CDS.277

7. 2-oxoisovalerate dehydrogenase (acylating; 3-methyl-2-oxopentanoate) (OIVD3), EC 1.2.1.25
   3-methyl-2-oxopentanoate + Coenzyme A + Nicotinamide adenine dinucleotide -> 2-methylbutanoyl-CoA(4-) + Carbon dioxide + Nicotinamide adenine dinucleotide - reduced  (cytoplasm)

8. Leucine Transaminase (LEUTA), EC 2.6.1.42, 2.6.1.6, 2.6.1.67
   2-Oxoglutarate + L-leucine <-> 4-methyl-2-oxopentanoate + L-glutamate  (cytoplasm)
   Genes: Leptotrichia_hongkongensis_JMUB5056__.RAST.CDS.277

9. 2-oxoisovalerate dehydrogenase (acylating; 4-methyl-2-oxopentaoate) (OIVD1r), EC 1.2.1.25
   4-methyl-2-oxopentanoate + Coenzyme A + Nicotinamide adenine dinucleotide <-> Carbon dioxide + Isovaleryl-CoA + Nicotinamide adenine dinucleotide - reduced  (cytoplasm)

10. Dihydroxy-acid dehydratase (2,3-dihydroxy-3-methylpentanoate) (DHAD2), EC 4.2.1.9
   (R)-2,3-Dihydroxy-3-methylpentanoate -> 3-methyl-2-oxopentanoate + Water  (cytoplasm)
   Genes: Leptotrichia_hongkongensis_JMUB5056__.RAST.CDS.457

11. 3-isopropylmalate dehydrogenase (EC 1.1.1.85) (IPMDr)
   3-Carboxy-2-hydroxy-4-methylpentanoate + Nicotinamide adenine dinucleotide <-> 3-Carboxy-4-methyl-2-oxopentanoate + proton + Nicotinamide adenine dinucleotide - reduced  (cytoplasm)
   Genes: Leptotrichia_hongkongensis_JMUB5056__.RAST.CDS.501

12. 3-isopropylmalate dehydratase (IPPMIa), EC 4.2.1.33
   3-Carboxy-2-hydroxy-4-methylpentanoate <-> 2-Isopropylmaleate + Water  (cytoplasm)
   Genes: Leptotrichia_hongkongensis_JMUB5056__.RAST.CDS.495 or Leptotrichia_hongkongensis_JMUB5056__.RAST.CDS.493 or (Leptotrichia_hongkongensis_JMUB5056__.RAST.CDS.495 and Leptotrichia_hongkongensis_JMUB5056__.RAST.CDS.493)

13. 2-isopropylmalate hydratase (IPPMIb), EC 4.2.1.33
   2-Isopropylmaleate + Water <-> 3-Carboxy-3-hydroxy-4-methylpentanoate  (cytoplasm)
   Genes: Leptotrichia_hongkongensis_JMUB5056__.RAST.CDS.495 or Leptotrichia_hongkongensis_JMUB5056__.RAST.CDS.493 or (Leptotrichia_hongkongensis_JMUB5056__.RAST.CDS.493 and Leptotrichia_hongkongensis_JMUB5056__.RAST.CDS.495)

14. ketol-acid reductoisomerase (2,3-dihydroxy-3-methylbutanoate) (KARA1), EC 1.1.1.86
   (R)-2,3-Dihydroxy-3-methylbutanoate + Nicotinamide adenine dinucleotide phosphate <-> (S)-2-Acetolactate + proton + Nicotinamide adenine dinucleotide phosphate - reduced  (cytoplasm)
   Genes: Leptotrichia_hongkongensis_JMUB5056__.RAST.CDS.507

15. 2-Acetolactate pyruvate-lyase (carboxylating) (ACLS_b), EC 2.2.1.6
   (S)-2-Acetolactate + Thiamine diphosphate <-> Hydroxy ethyl Thiamin diphosphate + Pyruvate  (cytoplasm)
   Genes: Leptotrichia_hongkongensis_JMUB5056__.RAST.CDS.460 and Leptotrichia_hongkongensis_JMUB5056__.RAST.CDS.461

16. (S)-2-Aceto-2-hydroxybutanoate pyruvate-lyase (carboxylating) (ACHBPL), EC 2.2.1.6
   2-Oxobutanoate + Hydroxy ethyl Thiamin diphosphate <-> (S)-2-Aceto-2-hydroxybutanoate + Thiamine diphosphate  (cytoplasm)
   Genes: Leptotrichia_hongkongensis_JMUB5056__.RAST.CDS.461 and Leptotrichia_hongkongensis_JMUB5056__.RAST.CDS.460

17. pyruvatethiamin diphosphate acetaldehydetransferase (ACLS_a), EC 2.2.1.6
   proton + Pyruvate + Thiamine diphosphate -> Carbon dioxide + Hydroxy ethyl Thiamin diphosphate  (cytoplasm)
   Genes: Leptotrichia_hongkongensis_JMUB5056__.RAST.CDS.460 and Leptotrichia_hongkongensis_JMUB5056__.RAST.CDS.461

18. (S)-2-Acetolactate isomerase (ALACI), EC 5.4.99.3, 1.1.1.86
   (S)-2-Acetolactate <-> 2-Oxo-3-hydroxyisovalerate  (cytoplasm)
   Genes: Leptotrichia_hongkongensis_JMUB5056__.RAST.CDS.507

19. ketol-acid reductoisomerase (2,3-dihydroxy-3-methylbutanoate) (KARA3), EC 1.1.1.86
   (R)-2,3-Dihydroxy-3-methylbutanoate + Nicotinamide adenine dinucleotide phosphate <-> 2-Oxo-3-hydroxyisovalerate + proton + Nicotinamide adenine dinucleotide phosphate - reduced  (cytoplasm)
   Genes: Leptotrichia_hongkongensis_JMUB5056__.RAST.CDS.507